A KEGG organism pathway
Organism: Phascolarctobacterium faecium (Prokaryotes > Bacteria > other Bacillota > Phascolarctobacterium)
Genes are placed on KEGG's reference pathway by orthology. The organism may not use every step.

Reactions
  Phenol => 4-Hydroxybenzoate. 4-Hydroxybenzoate <=> Phenol + CO2 (R01238, EC 4.1.1.61). Catalysed by vanillate/4-hydroxybenzoate decarboxylase subunit C: bsdC_1 (PFJ30894_01597); flavin prenyltransferase: pad1_1 (PFJ30894_00263), pad1_2 (PFJ30894_01606), pad1_3 (PFJ30894_02155); vanillate/4-hydroxybenzoate decarboxylase subunit D: bsdD (PFJ30894_01598).
  Benzamide => Benzoate. Benzamide + H2O <=> Benzoate + Ammonia (R05590, EC 3.5.1.4). Catalysed by amidase: fmdA (PFJ30894_00080).
  Gallate => 1,2,3-Trihydroxybenzene. Gallate <=> 1,2,3-Trihydroxybenzene + CO2 (R03247, EC 4.1.1.59). Catalysed by gallate decarboxylase subunit C: bsdC_2 (PFJ30894_01602), bsdC_3 (PFJ30894_02157); gallate decarboxylase subunit D: PFJ30894_01607.
  3-Hydroxy-5-oxohexanoate => 3-Hydroxy-5-oxohexanoyl-CoA. 3-Hydroxy-5-oxohexanoate + Acetyl-CoA <=> 3-Hydroxy-5-oxohexanoyl-CoA + Acetate (R07832, EC 2.8.3.8). Catalysed by acetate CoA/acetoacetate CoA-transferase beta subunit: atoA (PFJ30894_01339).

Name of this pathway: Aminobenzoate degradation - Phascolarctobacterium faecium
KEGG pathway pfac00627
Class: Metabolism > Xenobiotics biodegradation and metabolism
